L-cysteine biosynthesis in Rhizobium grahamii

Class: Amino-acid biosynthesis. Proteins placed by automatic annotation (unreviewed entries).

Sub-pathway: L-cysteine from L-serine
Step 1 of 2: serine O-acetyltransferase (EC 2.3.1.30). Genes: cysE (FZ934_05915, A0A5Q0C3A6)
  L-serine + acetyl-CoA = O-acetyl-L-serine + CoA [RHEA:24560]
